Valine, leucine and isoleucine degradation in Mycobacterium aromaticivorans JS19b1 JCM 16368
Subsystem of EMBL GEMs Mycobacterium aromaticivorans JS19b1 JCM 16368, a genome-scale metabolic model of Mycobacterium aromaticivorans JS19b1 JCM 16368. It holds 5 reactions and 4 genes.
The model file names no subsystems; reactions are grouped by the subsystem or pathway that their identifiers have in BiGG, VMH, KEGG or MetaCyc, so a group may be only a fragment of its pathway.

1. 3-hydroxyacyl-CoA dehydratase (3-hydroxyisobutyryl-CoA) (mitochondria) (ECOAH12), EC 4.2.1.17
   H2O + 2-Methylprop-2-enoyl-CoA -> (S)-3-Hydroxyisobutyryl-CoA  (cytosol)

2. 2 Methylprop 2 enoyl CoA  2 Methylbut 2 enoyl CoA (ECOAH9ir), EC 4.2.1.17
   H2O + Trans-2-Methylbut-2-enoyl-CoA <-> (S)-3-Hydroxy-2-methylbutyryl-CoA  (cytosol)
   Genes: WP_036344167.1 or WP_036344838.1

3. 3 hydroxyacyl CoA dehydrogenase  2 Methylacetoacetyl CoA (HACD9), EC 1.1.1.35
   NAD+ + (S)-3-Hydroxy-2-methylbutyryl-CoA <-> H+ + NADH + 2-Methyl-3-acetoacetyl-CoA  (cytosol)

4. 2-Methylacetyl-CoA thiolase (MACCOAT), EC 2.3.1.9
   CoA + 2-Methyl-3-acetoacetyl-CoA -> Acetyl-CoA + Propanoyl-CoA  (cytosol)
   Genes: WP_036341503.1 or WP_036343636.1

5. 2-oxoisovalerate dehydrogenase (acylating; 3-methyl-2-oxopentanoate) (OIVD3), EC 1.2.1.25
   (S)-3-Methyl-2-oxopentanoate + CoA + NAD+ -> CO2 + NADH + 2-Methylbutanoyl-CoA  (cytosol)

Genes: WP_036344167.1, WP_036344838.1, WP_036341503.1, WP_036343636.1